Organism: Helicobacter ganmani. Proteins placed by automatic annotation (unreviewed entries).

Member: molybdopterin synthase (EC 2.8.1.12). Genes: CQA43_02630 (A0A3D8IF51)
  2 [molybdopterin-synthase sulfur-carrier protein]-C-terminal-Gly-aminoethanethioate + cyclic pyranopterin phosphate + H2O = molybdopterin + 2 [molybdopterin-synthase sulfur-carrier protein]-C-terminal Gly-Gly + 2 H(+) [RHEA:26333]
Member: molybdopterin adenylyltransferase (EC 2.7.7.75). Genes: CQA43_02640 (A0A3D8IF43)
  molybdopterin + ATP + H(+) = adenylyl-molybdopterin + diphosphate [RHEA:31331]
Member: molybdopterin molybdotransferase (EC 2.10.1.1). Genes: CQA43_06270 (A0A3D8ID81), CQA43_01515 (A0A3D8IHV4)
  adenylyl-molybdopterin + molybdate = Mo-molybdopterin + AMP + H(+) [RHEA:35047]
Member: GTP 3',8-cyclase (EC 4.1.99.22). Genes: CQA43_07300 (A0A3D8IBG4)
  GTP + AH2 + S-adenosyl-L-methionine = (8S)-3',8-cyclo-7,8-dihydroguanosine 5'-triphosphate + 5'-deoxyadenosine + L-methionine + A + H(+) [RHEA:49576]
Member: cyclic pyranopterin monophosphate synthase (EC 4.6.1.17). Genes: moaC (CQA43_00595, A0A3D8IHB7)
  (8S)-3',8-cyclo-7,8-dihydroguanosine 5'-triphosphate = cyclic pyranopterin phosphate + diphosphate [RHEA:49580]

Pathway: molybdopterin biosynthesis (cofactor biosynthesis) in Helicobacter ganmani.
